Organism: Haliangium ochraceum DSM 14365. Proteins placed by automatic annotation (unreviewed entries).

Sub-pathway: sn-glycerol 3-phosphate from glycerol
Step 1 of 1: glycerol kinase (EC 2.7.1.30). Genes: glpK (Hoch_0291, D0LHS0)
  glycerol + ATP = sn-glycerol 3-phosphate + ADP + H(+) [RHEA:21644]

Pathway: glycerol degradation via glycerol kinase pathway (polyol metabolism) in Haliangium ochraceum DSM 14365.
